Organism: Izhakiella australiensis. Proteins placed by automatic annotation (unreviewed entries).

Other members. Genes: efp (BTJ39_01005, A0A1S8YT00)

Pathway: polypeptide chain elongation (protein biosynthesis) in Izhakiella australiensis.
